# Fatty acid degradation - Lactobacillus apis
KEGG pathway lapi00071
Organism: Lactobacillus apis (Prokaryotes > Bacteria > Bacilli > Lactobacillus)
The steps and any description are KEGG's general ones. This genome's genes are matched to them by orthology.
Only part of this genome's gene assignments is listed here.
Class: Metabolism > Lipid metabolism

Reactions
  3-Oxohexanoyl-CoA <=> Butanoyl-CoA + Acetyl-CoA. Acetyl-CoA + Butanoyl-CoA <=> CoA + 3-Oxohexanoyl-CoA (R01177, EC 2.3.1.9). Catalysed by acetyl-CoA C-acetyltransferase: DKL56_02385.
  Acetoacetyl-CoA <=> Acetyl-CoA. 2 Acetyl-CoA <=> CoA + Acetoacetyl-CoA (R00238, EC 2.3.1.9). Catalysed by acetyl-CoA C-acetyltransferase: DKL56_02385.
